Organism: Solanum lycopersicum
Source: MapMan bin assignment (PLAZA 5.0)

Genes assigned to this bin (27):
- LOC101254823 (CBL-interacting serine/threonine-protein kinase 14)
- LOC101243894 (CBL-interacting serine/threonine-protein kinase 1)
- LOC101259992 (CBL-interacting serine/threonine-protein kinase 23)
- LOC101264440 (CBL-interacting serine/threonine-protein kinase 6)
- Solyc06g050290.1
- LOC101255701 (CBL-interacting protein kinase 18-like)
- LOC101249805 (CBL-interacting serine/threonine-protein kinase 1)
- LOC101264555 (CBL-interacting serine/threonine-protein kinase 7-like)
- CIPK6 (CBL-interacting protein kinase 6)
- LOC101259941 (CBL-interacting protein kinase 18)
- LOC101251538 (CBL-interacting serine/threonine-protein kinase 20)
- LOC101248263 (CBL-interacting serine/threonine-protein kinase 12-like)
- Solyc06g068450.3
- LOC101257694 (CBL-interacting serine/threonine-protein kinase 3)
- LOC101250367 (CBL-interacting protein kinase 5-like)
- LOC101247430 (CBL-interacting protein kinase 2)
- Solyc10g085450.3
- LOC101258032 (CBL-interacting serine/threonine-protein kinase 3)
- LOC101256293 (CBL-interacting protein kinase 18-like)
- CIPK2 (CBL-interacting protein kinase)
- LOC101268207 (CBL-interacting serine/threonine-protein kinase 5)
- Solyc09g042660.4
- LOC101265432 (CBL-interacting serine/threonine-protein kinase 8)
- Solyc12g009570.3
- LOC101261122 (CBL-interacting serine/threonine-protein kinase 9)
- LOC101247723 (CBL-interacting serine/threonine-protein kinase 11)
- CIPK11 (CBL-interacting protein kinase 11)

MapMan bin: Protein modification > phosphorylation > CAMK protein kinase superfamily > SNF1-related protein kinase (SnRK3)
Identifier: 18.4.5.3
Parent bin: Protein modification > phosphorylation > CAMK protein kinase superfamily
